L-arginine degradation via ADI pathway in Mycolicibacterium doricum

Class: Amino-acid degradation. Proteins placed by automatic annotation (unreviewed entries).

Sub-pathway: carbamoyl phosphate from L-arginine
Step 1 of 2: arginine deiminase (EC 3.5.3.6). Genes: arcA (AWC01_03150, A0A1X1TJL2)
  L-arginine + H2O = L-citrulline + NH4(+) [RHEA:19597]
